# Mismatch repair - Saxibacter everestensis
KEGG pathway sevr03430
Organism: Saxibacter everestensis (Prokaryotes > Bacteria > Actinomycetota > Saxibacter)
The steps and any description are KEGG's general ones. This genome's genes are matched to them by orthology.
Class: Genetic Information Processing > Replication and repair

Genes
* LWF01_10280: ATP-dependent DNA helicase UvrD2 [K03657; EC 5.6.2.4]
* LWF01_10295: ATP-dependent DNA helicase [K03657; EC 5.6.2.4]
* pcrA (LWF01_11625): (GenBank) DNA helicase PcrA [K03657; EC 5.6.2.4]
* xseA (LWF01_10940): (GenBank) exodeoxyribonuclease VII large subunit [K03601; EC 3.1.11.6]
* LWF01_10945: exodeoxyribonuclease VII small subunit [K03602; EC 3.1.11.6]
* LWF01_02820: single-stranded DNA-binding protein [K03111]
* LWF01_09910: single-stranded DNA-binding protein [K03111]
* LWF01_17340: single-stranded DNA-binding protein [K03111]
* dnaE (LWF01_06015): (GenBank) DNA polymerase III subunit alpha [K02337; EC 2.7.7.7]
* dnaN (LWF01_17080): (GenBank) DNA polymerase III subunit beta [K02338; EC 2.7.7.7]
* LWF01_13395: DNA polymerase III subunit gamma and tau [K02343; EC 2.7.7.7]
* holA (LWF01_09050): (GenBank) DNA polymerase III subunit delta [K02340; EC 2.7.7.7]
* LWF01_13175: DNA polymerase III subunit delta' [K02341; EC 2.7.7.7]
* LWF01_07060: DEDD exonuclease domain-containing protein [K02342; EC 2.7.7.7]
* LWF01_07635: exonuclease domain-containing protein [K02342; EC 2.7.7.7]
* ligA (LWF01_04185): (GenBank) NAD-dependent DNA ligase LigA [K01972; EC 6.5.1.2]
